RNA degradation - Glycine soja (wild soybean)
KEGG pathway gsj03018
Organism: Glycine soja (wild soybean) (Eukaryotes > Plants > Eudicots > Pea family)
The steps and any description are KEGG's general ones. This genome's genes are matched to them by orthology.
Class: Genetic Information Processing > Folding, sorting and degradation

The correct processing, quality control and turnover of cellular RNA molecules are critical to many aspects in the expression of genetic information. In eukaryotes, two major pathways of mRNA decay exist and both pathways are initiated by poly(A) shortening of the mRNA. In the 5' to 3' pathway, this is followed by decapping which then permits the 5' to 3' exonucleolytic degradation of transcripts. In the 3' to 5' pathway, the exosome, a large multisubunit complex, plays a key role. The exosome exists in archaeal cells, too. In bacteria, endoribonuclease E, a key enzyme involved in RNA decay and processing, organizes a protein complex called degradosome. RNase E or R interacts with the phosphate-dependent exoribonuclease polynucleotide phosphorylase, DEAD-box helicases, and additional factors in the RNA-degrading complex.

Interactions and regulation (reference wiring, genes placed by orthology):
- 114369246 [PABPC] group (114369246 [PABPC], 114381796 [PABPC], 114383038 [PABPC], 114383916 [PABPC], 114386211 [PABPC], 114388575 [PABPC], 114390071 [PABPC], 114394152 [PABPC], 114399261 [PABPC], 114403259 [PABPC], 114407138 [PABPC], 114408722 [PABPC], 114414734 [PABPC], 114419718 [PABPC], 114421985 [PABPC]) activates 114374523 [CNOT7_8] group (114374523 [CNOT7_8], 114377015 [CNOT7_8], 114377907 [CNOT7_8], 114378554 [CNOT7_8], 114398196 [CNOT7_8], 114407245 [CNOT7_8], 114408918 [CNOT7_8], 114414931 [CNOT7_8], 114418061 [CNOT7_8], 114422486 [CNOT7_8]).

Genes:
- 114370976: ATP-dependent 6-phosphofructokinase 4, chloroplastic-like isoform X1 [K00850; EC 2.7.1.11]
- 114373386: ATP-dependent 6-phosphofructokinase 3-like isoform X1 [K00850; EC 2.7.1.11]
- 114386467: ATP-dependent 6-phosphofructokinase 3-like [K00850; EC 2.7.1.11]
- 114397627: ATP-dependent 6-phosphofructokinase 5, chloroplastic-like [K00850; EC 2.7.1.11]
- 114407485: ATP-dependent 6-phosphofructokinase 3-like [K00850; EC 2.7.1.11]
- 114409146: ATP-dependent 6-phosphofructokinase 6-like [K00850; EC 2.7.1.11]
- 114409468: ATP-dependent 6-phosphofructokinase 5, chloroplastic-like [K00850; EC 2.7.1.11]
- 114413531: ATP-dependent 6-phosphofructokinase 7-like [K00850; EC 2.7.1.11]
- 114415179: ATP-dependent 6-phosphofructokinase 6-like [K00850; EC 2.7.1.11]
- 114417974: ATP-dependent 6-phosphofructokinase 3-like [K00850; EC 2.7.1.11]
- 114418882: ATP-dependent 6-phosphofructokinase 3-like [K00850; EC 2.7.1.11]
- 114420256: ATP-dependent 6-phosphofructokinase 2 [K00850; EC 2.7.1.11]
- 114422460: ATP-dependent 6-phosphofructokinase 3-like [K00850; EC 2.7.1.11]
- 114423093: ATP-dependent 6-phosphofructokinase 5, chloroplastic-like [K00850; EC 2.7.1.11]
- 114423646: ATP-dependent 6-phosphofructokinase 3-like [K00850; EC 2.7.1.11]
- 114390524: polyribonucleotide nucleotidyltransferase 1, chloroplastic-like [K00962; EC 2.7.7.8]
- 114400836: polyribonucleotide nucleotidyltransferase 2, mitochondrial [K00962; EC 2.7.7.8]
- 114377576: uncharacterized CRM domain-containing protein At3g25440, chloroplastic-like isoform X1 [K01148; EC 3.1.13.4]
- 114392182: uncharacterized CRM domain-containing protein At3g25440, chloroplastic-like isoform X1 [K01148; EC 3.1.13.4]
- 114395174: poly(A)-specific ribonuclease PARN-like isoform X1 [K01148; EC 3.1.13.4]
- 114423530: poly(A)-specific ribonuclease PARN-like isoform X1 [K01148; EC 3.1.13.4]
- 114423666: poly(A)-specific ribonuclease PARN-like [K01148; EC 3.1.13.4]
- 114368628: enolase-like [K01689; EC 4.2.1.11]
- 114385020: cytosolic enolase 3-like [K01689; EC 4.2.1.11]
- 114389052: enolase [K01689; EC 4.2.1.11]
- 114400278: enolase [K01689; EC 4.2.1.11]
- 114403448: cytosolic enolase 3-like [K01689; EC 4.2.1.11]
- 114407159: enolase-like [K01689; EC 4.2.1.11]
- 114409545: enolase 1, chloroplastic-like [K01689; EC 4.2.1.11]
- 114416661: enolase 1, chloroplastic-like [K01689; EC 4.2.1.11]
- 114377026: terminal nucleotidyltransferase 4A [K03514; EC 2.7.7.19]
- 114373443: uncharacterized protein LOC114373443 [K03654; EC 5.6.2.4]
- 114396797: uncharacterized protein LOC114396797 [K03654; EC 5.6.2.4]
- 114377289: exosome complex component RRP45A-like [K03678]
- 114425692: exosome complex component RRP45A-like [K03678]
- 114400237: exosome complex component RRP4 homolog isoform X1 [K03679]
- 114386965: putative exosome complex component rrp40 [K03681]
- 114398537: putative exosome complex component rrp40 [K03681]
- 114411689: putative exosome complex component rrp40 [K03681]
- 114375725: heat shock 70 kDa protein, mitochondrial [K04043]
- 114387806: heat shock 70 kDa protein, mitochondrial-like [K04043]
- 114419432: heat shock 70 kDa protein, mitochondrial-like [K04043]
- 114421358: heat shock 70 kDa protein, mitochondrial-like [K04043]
- 114372382: chaperonin CPN60-2, mitochondrial-like [K04077; EC 5.6.1.7]
- 114372561: chaperonin CPN60-2, mitochondrial-like [K04077; EC 5.6.1.7]
- 114387739: ruBisCO large subunit-binding protein subunit beta, chloroplastic-like [K04077; EC 5.6.1.7]
- 114388160: ruBisCO large subunit-binding protein subunit beta, chloroplastic-like [K04077; EC 5.6.1.7]
- 114403755: chaperonin CPN60-2, mitochondrial [K04077; EC 5.6.1.7]
- 114403923: chaperonin CPN60-2, mitochondrial-like [K04077; EC 5.6.1.7]
- 114412678: ruBisCO large subunit-binding protein subunit beta, chloroplastic-like isoform X1 [K04077; EC 5.6.1.7]
- 114417934: chaperonin CPN60-like 2, mitochondrial [K04077; EC 5.6.1.7]
- 114422160: ruBisCO large subunit-binding protein subunit beta, chloroplastic [K04077; EC 5.6.1.7]
- 114423485: chaperonin CPN60-like 2, mitochondrial isoform X1 [K04077; EC 5.6.1.7]
- 114369697: exosome complex component CSL4-like [K07573]
- 114370975: uncharacterized protein LOC114370975 isoform X1 [K10643; EC 2.3.2.27]
- 114375995: uncharacterized protein LOC114375995 isoform X1 [K10643; EC 2.3.2.27]
- 114377028: uncharacterized protein LOC114377028 isoform X1 [K10643; EC 2.3.2.27]
- 114380166: uncharacterized protein LOC114380166 isoform X1 [K10643; EC 2.3.2.27]
- 114382160: uncharacterized protein LOC114382160 isoform X1 [K10643; EC 2.3.2.27]
- 114388384: uncharacterized protein LOC114388384 isoform X1 [K10643; EC 2.3.2.27]
- 114392548: exosome complex component RRP41 homolog [K11600]
- 114399407: exosome complex component RRP41 homolog [K11600]
- 114383462: CCR4-NOT transcription complex subunit 3-like isoform X1 [K12580]
- 114390205: general negative regulator of transcription subunit 3-like isoform X1 [K12580]
- 114390734: CCR4-NOT transcription complex subunit 3-like isoform X1 [K12580]
- 114399984: general negative regulator of transcription subunit 3-like isoform X1 [K12580]
- 114374523: probable CCR4-associated factor 1 homolog 11 [K12581]
- 114377015: probable CCR4-associated factor 1 homolog 11 [K12581]
- 114377907: probable CCR4-associated factor 1 homolog 11 [K12581]
- 114378554: probable CCR4-associated factor 1 homolog 11 [K12581]
- 114398196: probable CCR4-associated factor 1 homolog 11 [K12581]
- 114407245: probable CCR4-associated factor 1 homolog 11 [K12581]
- 114408918: probable CCR4-associated factor 1 homolog 7 [K12581]
- 114414931: probable CCR4-associated factor 1 homolog 7 [K12581]
- 114418061: probable CCR4-associated factor 1 homolog 7 [K12581]
- 114422486: probable CCR4-associated factor 1 homolog 7 [K12581]
- 114379041: exosome complex exonuclease RRP44 homolog A-like [K12585; EC 3.1.13.-]
- 114410167: exosome complex exonuclease RRP44 homolog A-like isoform X1 [K12585; EC 3.1.13.-]
- 114415694: exosome complex exonuclease RRP44 homolog A-like isoform X1 [K12585; EC 3.1.13.-]
- 114382959: exosome complex component RRP43-like isoform X1 [K12586]
- 114396043: exosome complex component RRP43-like [K12586]
- 114422720: exosome complex component RRP43-like [K12586]
- 114373989: exosome complex component RRP41-like [K12587]
- 114378365: exosome complex component RRP41-like [K12587]
- 114383391: exosome complex component RRP42-like [K12589]
- 114388992: exosome complex component RRP42-like [K12589]
- 114383814: exosome complex exonuclease RRP46 homolog [K12590]
- 114395362: exosome complex exonuclease RRP46 homolog [K12590]
- 114425706: exosome complex exonuclease RRP46 homolog [K12590]
- 114392494: protein RRP6-like 2 isoform X1 [K12591; EC 3.1.13.-]
- 114400407: protein RRP6-like 2 isoform X1 [K12591; EC 3.1.13.-]
- 114411473: protein RRP6-like 2 [K12591; EC 3.1.13.-]
- 114412351: protein RRP6-like 2 [K12591; EC 3.1.13.-]
- 114385128: nuclear nucleic acid-binding protein C1D-like [K12592]
- 114414910: nuclear nucleic acid-binding protein C1D [K12592]
- 114377034: uncharacterized protein LOC114377034 [K12593]
- 114385728: uncharacterized protein LOC114385728 [K12593]
- 114421108: DExH-box ATP-dependent RNA helicase DExH10-like [K12598; EC 5.6.2.6]
- 114423810: DExH-box ATP-dependent RNA helicase DExH9 [K12598; EC 5.6.2.6]
- 114395758: DExH-box ATP-dependent RNA helicase DExH11 [K12599; EC 5.6.2.6]
- 114368305: tetratricopeptide repeat protein SKI3 isoform X1 [K12600]
- 114381911: WD repeat-containing protein VIP3-like [K12602]
- 114393959: WD repeat-containing protein VIP3-like [K12602]
- 114367901: carbon catabolite repressor protein 4 homolog 1-like [K12603; EC 3.1.13.4]
- 114391898: carbon catabolite repressor protein 4 homolog 1-like [K12603; EC 3.1.13.4]
- 114399921: carbon catabolite repressor protein 4 homolog 1-like [K12603; EC 3.1.13.4]
- 114407314: carbon catabolite repressor protein 4 homolog 1-like [K12603; EC 3.1.13.4]
- 114424967: carbon catabolite repressor protein 4 homolog 4-like isoform X1 [K12603; EC 3.1.13.4]
- 114405200: CCR4-NOT transcription complex subunit 1-like [K12604]
- 114406565: CCR4-NOT transcription complex subunit 1-like isoform X1 [K12604]
- 114418729: CCR4-NOT transcription complex subunit 1-like isoform X1 [K12604]
- 114374019: probable NOT transcription complex subunit VIP2 isoform X1 [K12605]
- 114376252: probable NOT transcription complex subunit VIP2 isoform X1 [K12605]
- 114379933: probable NOT transcription complex subunit VIP2 isoform X1 [K12605]
- 114387890: probable NOT transcription complex subunit VIP2 isoform X1 [K12605]
- 114367398: mitogen-activated protein kinase 5-like [K12606]
- 114383003: CCR4-NOT transcription complex subunit 9-like [K12606]
- 114396802: CCR4-NOT transcription complex subunit 9-like [K12606]
- 114402454: CCR4-NOT transcription complex subunit 9-like isoform X1 [K12606]
- 114423439: CCR4-NOT transcription complex subunit 9-like [K12606]
- 114375044: CCR4-NOT transcription complex subunit 10-like isoform X1 [K12607]
- 114392580: CCR4-NOT transcription complex subunit 10-like isoform X1 [K12607]
- 114369255: ABC transporter I family member 20-like [K12608]
- 114382593: ABC transporter I family member 21-like [K12608]
- 114376975: mRNA-decapping enzyme-like protein isoform X1 [K12611; EC 3.-.-.-]
- 114379934: mRNA-decapping enzyme-like protein isoform X1 [K12611; EC 3.-.-.-]
- 114400605: mRNA-decapping enzyme-like protein [K12611; EC 3.-.-.-]
- 114407232: mRNA-decapping enzyme-like protein [K12611; EC 3.-.-.-]
- 114383730: mRNA-decapping enzyme subunit 2-like [K12613; EC 3.6.1.62]
- 114391032: mRNA-decapping enzyme subunit 2-like [K12613; EC 3.6.1.62]
- 114367369: DEAD-box ATP-dependent RNA helicase 8-like [K12614; EC 5.6.2.7]
- 114405766: DEAD-box ATP-dependent RNA helicase 8-like [K12614; EC 5.6.2.7]
- 114405767: DEAD-box ATP-dependent RNA helicase 8-like [K12614; EC 5.6.2.7]
- 114418457: DEAD-box ATP-dependent RNA helicase 8-like isoform X1 [K12614; EC 5.6.2.7]
- 114418459: DEAD-box ATP-dependent RNA helicase 8-like [K12614; EC 5.6.2.7]
- 114367085: enhancer of mRNA-decapping protein 4-like [K12616]
- 114388124: enhancer of mRNA-decapping protein 4-like [K12616]
- 114394405: enhancer of mRNA-decapping protein 4-like [K12616]
- 114423597: enhancer of mRNA-decapping protein 4-like [K12616]
- 114423598: enhancer of mRNA-decapping protein 4-like isoform X1 [K12616]
- 114385807: protein PAT1 homolog [K12617]
- 114385815: protein PAT1 homolog 1-like [K12617]
- 114387649: protein PAT1 homolog isoform X1 [K12617]
- 114422113: protein PAT1 homolog [K12617]
- 114422115: protein PAT1 homolog 1-like isoform X1 [K12617]
- 114392403: 5'-3' exoribonuclease 3-like isoform X1 [K12619; EC 3.1.13.-]
- 114389297: sm-like protein LSM1B [K12620]
- 114418190: sm-like protein LSM1B [K12620]
- 114399025: sm-like protein LSM2 [K12621]
- 114406837: sm-like protein LSM2 [K12621]
- 114384350: sm-like protein LSM3A [K12622]
- 114389287: sm-like protein LSM3A [K12622]
- 114369857: probable U6 snRNA-associated Sm-like protein LSm4 [K12623]
- 114399904: sm-like protein LSM4 [K12623]
- 114407367: sm-like protein LSM4 [K12623]
- 114412654: sm-like protein LSM5 [K12624]
- 114421467: sm-like protein LSM5 isoform X1 [K12624]
- 114395187: sm-like protein LSM6A [K12625]
- 114425243: sm-like protein LSM6A [K12625]
- 114380041: sm-like protein LSM7 [K12626]
- 114389848: U6 snRNA-associated Sm-like protein LSm7 [K12626]
- 114412848: sm-like protein LSM7 [K12626]
- 114422934: sm-like protein LSM7 [K12626]
- 114388400: sm-like protein LSM8 [K12627]
- 114422125: sm-like protein LSM8 [K12627]
- 114369246: polyadenylate-binding protein 7-like [K13126]
- 114381796: polyadenylate-binding protein 7-like [K13126]
- 114383038: polyadenylate-binding protein 2-like [K13126]
- 114383916: polyadenylate-binding protein 3-like [K13126]
- 114386211: polyadenylate-binding protein 2-like [K13126]
- 114388575: 30S ribosomal protein 2, chloroplastic-like [K13126]
- 114390071: polyadenylate-binding protein 2-like [K13126]
- 114394152: polyadenylate-binding protein 2-like [K13126]
- 114399261: polyadenylate-binding protein 7-like [K13126]
- 114403259: polyadenylate-binding protein 3-like [K13126]
- 114407138: polyadenylate-binding protein 7-like isoform X1 [K13126]
- 114408722: polyadenylate-binding protein 8-like isoform X1 [K13126]
- 114414734: polyadenylate-binding protein 8-like [K13126]
- 114419718: polyadenylate-binding protein 2-like [K13126]
- 114421985: 30S ribosomal protein 2, chloroplastic-like isoform X1 [K13126]
- 114367964: DExH-box ATP-dependent RNA helicase DExH5, mitochondrial-like isoform X1 [K14442; EC 5.6.2.6]
- 114370813: DExH-box ATP-dependent RNA helicase DExH1-like isoform X1 [K14442; EC 5.6.2.6]
- 114384808: DExH-box ATP-dependent RNA helicase DExH6-like [K14442; EC 5.6.2.6]
- 114393719: DExH-box ATP-dependent RNA helicase DExH1-like isoform X1 [K14442; EC 5.6.2.6]
- 114401569: DExH-box ATP-dependent RNA helicase DExH6-like [K14442; EC 5.6.2.6]
- 114402587: DExH-box ATP-dependent RNA helicase DExH5, mitochondrial-like [K14442; EC 5.6.2.6]
- 114421250: DExH-box ATP-dependent RNA helicase DExH3-like [K14442; EC 5.6.2.6]
- 114422573: DExH-box ATP-dependent RNA helicase DExH3-like [K14442; EC 5.6.2.6]
